L-phenylalanine biosynthesis in Chromobacterium alticapitis

Class: Amino-acid biosynthesis. Proteins placed by automatic annotation (unreviewed entries).

Sub-pathway: phenylpyruvate from prephenate
Step 1 of 1: prephenate dehydratase (EC 4.2.1.51); chorismate mutase (EC 5.4.99.5). Genes: C2I19_18850 (A0A2S5DBN3)
  prephenate + H(+) = 3-phenylpyruvate + CO2 + H2O [RHEA:21648]
  chorismate = prephenate [RHEA:13897]
